Organism: Sedimentitalea nanhaiensis. Proteins placed by automatic annotation (unreviewed entries).

Sub-pathway: 1-deoxy-D-xylulose 5-phosphate from D-glyceraldehyde 3-phosphate and pyruvate
Step 1 of 1: 1-deoxy-D-xylulose-5-phosphate synthase (EC 2.2.1.7). Genes: dxs (SAMN05216236_11374, A0A1I7C0B9)
  D-glyceraldehyde 3-phosphate + pyruvate + H(+) = 1-deoxy-D-xylulose 5-phosphate + CO2 [RHEA:12605]

Pathway: 1-deoxy-D-xylulose 5-phosphate biosynthesis (metabolic intermediate biosynthesis) in Sedimentitalea nanhaiensis.
